Lipopolysaccharide biosynthesis in Candidatus Rickettsiella isopodorum

Class: Bacterial outer membrane biogenesis. Proteins placed by automatic annotation (unreviewed entries).

Member: 3-deoxy-8-phosphooctulonate synthase (EC 2.5.1.55). Genes: kdsA (A1D18_01745, A0A1J8NL50)
  D-arabinose 5-phosphate + phosphoenolpyruvate + H2O = 3-deoxy-alpha-D-manno-2-octulosonate-8-phosphate + phosphate [RHEA:14053]
Member: Kdo2-lipid IVA acyltransferase (EC 2.3.1.241). Genes: lpxL (A1D18_01080, A0A1J8NP22)
  an alpha-Kdo-(2->4)-alpha-Kdo-(2->6)-lipid IVA + a fatty acyl-[ACP] = an alpha-Kdo-(2->4)-alpha-Kdo-(2->6)-(acyl)-lipid IVA + holo-[ACP] [RHEA:69396]
